EMBL GEMs Chloroflexus aurantiacus J 10 fl: Inorganic Ion Transport and Metabolism
Organism: Chloroflexus aurantiacus J 10 fl
35 reactions and 17 genes.
The model file names no subsystems; reactions are grouped by the subsystem or pathway that their identifiers have in BiGG, VMH, KEGG or MetaCyc, so a group may be only a fragment of its pathway.

- Calcium [cytosol] + Sodium [periplasm] ⇌ Sodium [cytosol] + Calcium [periplasm]. Calcium / sodium antiporter (1:1), encoded by YP_001635809.1.
- 4 Cu+ + 4 H+ + O2 → 4 Cu2+ + 2 H2O in the periplasm. Cuprous Oxidase (Cu+1) (EC 1.16.3), encoded by YP_001634600.1.
- Cu2+ [periplasm] → Cu2+ [cytosol]. Copper transport in via permease (no H+), no gene assigned.
- ATP [cytosol] + Cu2+ [cytosol] + H2O [cytosol] → ADP [cytosol] + H+ [cytosol] + Phosphate [cytosol] + Cu2+ [periplasm]. Copper (Cu+2) ABC transporter (periplasm) (EC 3.6.3.4), encoded by YP_001634490.1.
- ATP [cytosol] + H2O [cytosol] + Fe-enterobactin [periplasm] → ADP [cytosol] + Fe-enterobactin [cytosol] + H+ [cytosol] + Phosphate [cytosol]. Fe-enterobactin transport via ABC system (periplasm) (EC 3.6.3.34), no gene assigned.
- FADH2 + 2 Fe-enterobactin → 2 Enterochelin + FAD + 2 Fe2+ + 2 H+ in the cytosol. Fe-enterobactin reduction (Fe(III)-unloading), no gene assigned.
- Fe2+ [cytosol] + H+ [periplasm] → H+ [cytosol] + Fe2+ [periplasm]. Iron (Fe+2) transport out via proton antiport (periplasm), encoded by YP_001637037.1.
- ATP [cytosol] + H2O [cytosol] + Fe2+ [periplasm] → ADP [cytosol] + Fe2+ [cytosol] + H+ [cytosol] + Phosphate [cytosol]. Iron (II) transport via ABC system (periplasm), encoded by YP_001634077.1 or YP_001634902.1.
- 4 Fe2+ + 4 H+ + O2 → 4 Fe3+ + 2 H2O in the periplasm. Ferroxidase (EC 1.16.3.1), encoded by YP_001634600.1.
- ATP [cytosol] + H2O [cytosol] + Fe3+ [periplasm] → ADP [cytosol] + Fe3+ [cytosol] + H+ [cytosol] + Phosphate [cytosol]. Iron (III) transport via ABC system (periplasm to cytoplasm) (EC 3.6.3.30), encoded by YP_001633963.1 and YP_001633964.1 and YP_001633965.1.
- Enterochelin [periplasm] + H+ [periplasm] → H+ [cytosol] + Enterochelin [extracellular space]. Enterochelin transport (secretion periplasm), no gene assigned.
- ATP [cytosol] + H2O [cytosol] + Hg2+ [cytosol] → ADP [cytosol] + H+ [cytosol] + Phosphate [cytosol] + Hg2+ [periplasm]. Mercury (Hg+2) ABC transporter (periplasm), encoded by YP_001634490.1.
- Hg2+ [cytosol] + H+ [periplasm] → H+ [cytosol] + Hg2+ [periplasm]. Mercury (Hg+2) transport out via proton antiport (periplasm), encoded by YP_001637037.1.
- Mn2+ [cytosol] + H+ [periplasm] → H+ [cytosol] + Mn2+ [periplasm]. Manganese (Mn+2) transport out via proton antiport (periplasm), encoded by YP_001637037.1.
- Sodium [cytosol] + H+ [periplasm] → H+ [cytosol] + Sodium [periplasm]. Sodium transport out via proton antiport (cytoplasm to periplasm), encoded by YP_001634914.1.
- Ammonium [periplasm] ⇌ Ammonium [cytosol]. Ammonia reversible transport (periplasm), spontaneous (no gene).
- O2 [periplasm] ⇌ O2 [cytosol]. O2 transport via diffusion (periplasm), spontaneous (no gene).
- ATP [cytosol] + H2O [cytosol] + Salmochelin-S4-Fe-III [periplasm] → ADP [cytosol] + H+ [cytosol] + Phosphate [cytosol] + Salmochelin-S4-Fe-III [cytosol]. Salmochelin S4 Fe III transport via ABC system periplasm, no gene assigned.
- FADH2 + 2 Salmochelin-S4-Fe-III → FAD + 2 Fe2+ + 2 H+ + 2 Salmochelin-S4 in the cytosol. Salmochelin S4 Fe III reduction Fe III unloading, no gene assigned.
- H+ [periplasm] + Salmochelin-S4 [periplasm] → H+ [cytosol] + Salmochelin-S4 [extracellular space]. Salmochelin S4 transport secretion periplasm, no gene assigned.
- ATP [cytosol] + Cadmium [cytosol] + H2O [cytosol] → ADP [cytosol] + H+ [cytosol] + Phosphate [cytosol] + Cadmium [periplasm]. Cadmium (Cd+2) ABC transporter (periplasm) (EC 3.6.3.46), encoded by YP_001634490.1.
- Cadmium [periplasm] → Cadmium [cytosol]. Cadmium (+2) transport in via permease (no H+), no gene assigned.
- Cadmium [cytosol] + H+ [periplasm] → H+ [cytosol] + Cadmium [periplasm]. Cadmium (Cd+2) transport out via proton antiport (periplasm), encoded by YP_001637037.1.
- ATP [cytosol] + Co2+ [cytosol] + H2O [cytosol] → ADP [cytosol] + H+ [cytosol] + Phosphate [cytosol] + Co2+ [periplasm]. Cobalt (Co+2) ABC transporter (periplasm), encoded by YP_001634490.1 or YP_001637314.1.
- Co2+ [periplasm] → Co2+ [cytosol]. Cobalt transport in via permease (no H+), encoded by YP_001634094.1.
- Co2+ [cytosol] + H+ [periplasm] → H+ [cytosol] + Co2+ [periplasm]. Cobalt (Co+2) transport out via proton antiport (periplasm), encoded by YP_001637037.1.
- H+ [periplasm] + Potassium [periplasm] → H+ [cytosol] + Potassium [cytosol]. Potassium transport in via proton symport (periplasm), encoded by YP_001635358.1.
- Potassium [cytosol] + H+ [periplasm] → H+ [cytosol] + Potassium [periplasm]. Potassium transport out via proton antiport (periplasm), encoded by YP_001634914.1 or YP_001637019.1.
- ATP [cytosol] + H2O [cytosol] + Nickel [cytosol] → ADP [cytosol] + H+ [cytosol] + Phosphate [cytosol] + Nickel [periplasm]. Nickle (Ni+2) ABC transporter (periplasm) (EC 3.6.3.24), encoded by YP_001634490.1.
- Nickel [periplasm] → Nickel [cytosol]. Nickel (+2) transport in via permease (no H+), encoded by YP_001634094.1.
- Nickel [cytosol] + H+ [periplasm] → H+ [cytosol] + Nickel [periplasm]. Nickle (Ni+2) transport out via proton antiport (periplasm), encoded by YP_001637037.1.
- ATP [cytosol] + H2O [cytosol] + Nickel [periplasm] → ADP [cytosol] + H+ [cytosol] + Nickel [cytosol] + Phosphate [cytosol]. Nickel transport via ABC system (uptake, periplasm) (EC 3.6.3.24), encoded by YP_001637251.1 and YP_001637252.1 and YP_001637253.1.
- ATP [cytosol] + H2O [cytosol] + Zinc [cytosol] → ADP [cytosol] + H+ [cytosol] + Phosphate [cytosol] + Zinc [periplasm]. Zinc (Zn+2) ABC transporter, efflux (periplasm) (EC 3.6.3.5), encoded by YP_001634490.1.
- Zinc [periplasm] → Zinc [cytosol]. Zinc transport in via permease (no H+), no gene assigned.
- Zinc [cytosol] + H+ [periplasm] → H+ [cytosol] + Zinc [periplasm]. Zinc (Zn+2) transport out via proton antiport (periplasm), encoded by YP_001637037.1.